Arginine and proline metabolism in Arenibacter certesii DSM 19833
Subsystem of EMBL GEMs Arenibacter certesii DSM 19833, a genome-scale metabolic model of Arenibacter certesii DSM 19833. It holds 23 reactions and 21 genes.
The model file names no subsystems; reactions are grouped by the subsystem or pathway that their identifiers have in BiGG, VMH, KEGG or MetaCyc, so a group may be only a fragment of its pathway.

- 4-Aminobutanoate + 2-Oxoglutarate => L-Glutamate + Succinic semialdehyde in the cytosol. 4-aminobutyrate transaminase (EC 2.6.1.19), encoded by WP_026814540.1.
- Acetyl-CoA + L-Glutamate => N-Acetyl-L-glutamate + CoA + H+ in the cytosol. N-acetylglutamate synthase (EC 2.3.1.1), no gene assigned.
- N-Acetyl-L-glutamate + ATP => N-Acetyl-L-glutamyl 5-phosphate + ADP in the cytosol. Acetylglutamate kinase (EC 2.7.2.8), encoded by WP_026813176.1.
- N-Acetyl-L-glutamate 5-semialdehyde + NADP+ + Phosphate <=> N-Acetyl-L-glutamyl 5-phosphate + H+ + NADPH in the cytosol. N-acetyl-g-glutamyl-phosphate reductase (EC 1.2.1.38), encoded by WP_026813171.1.
- N2-Acetyl-L-ornithine + 2-Oxoglutarate <=> N-Acetyl-L-glutamate 5-semialdehyde + L-Glutamate in the cytosol. Acetylornithine transaminase (EC 2.6.1.11), encoded by WP_026812726.1 or WP_026813173.1.
- ATP + L-Glutamate => ADP + L-Glutamate 5-phosphate in the cytosol. Glutamate 5-kinase (EC 2.7.2.11), encoded by WP_026813174.1.
- L-Glutamate 5-phosphate + H+ + NADPH => L-Glutamate 5-semialdehyde + NADP+ + Phosphate in the cytosol. Glutamate-5-semialdehyde dehydrogenase (EC 1.2.1.41), encoded by WP_026813395.1.
- L-Glutamate 5-semialdehyde => 1-Pyrroline-5-carboxylate + H+ + H2O in the cytosol. L-glutamate 5-semialdehyde dehydratase (spontaneous), spontaneous (no gene).
- 1-Pyrroline-5-carboxylate + 2 H2O + NAD+ => L-Glutamate + H+ + NADH in the cytosol. 1-pyrroline-5-carboxylate dehydrogenase (EC 1.5.1.12), encoded by WP_026812166.1.
- 1-Pyrroline-5-carboxylate + 2 H+ + NADPH => NADP+ + L-Proline in the cytosol. Pyrroline-5-carboxylate reductase (EC 1.5.1.2), encoded by WP_026813172.1.
- 1-Pyrroline-5-carboxylate + 2 H+ + NADH => NAD+ + L-Proline in the cytosol. Pyrroline-5-carboxylate reductase(nadh) (EC 1.5.99.8), encoded by WP_026813172.1.
- H2O + NAD+ + Succinic semialdehyde => 2 H+ + NADH + Succinate in the cytosol. Succinate-semialdehyde dehydrogenase (NAD) (EC 1.2.1.24), encoded by WP_026812435.1 or WP_026813086.1 or WP_034235895.1.
- H2O + NADP+ + Succinic semialdehyde => 2 H+ + NADPH + Succinate in the cytosol. Succinate-semialdehyde dehydrogenase (NADP) (EC 1.2.1.79), encoded by WP_026812435.1 or WP_026813086.1 or WP_034235895.1.
- N2-Acetyl-L-ornithine + H2O => Acetate + Ornithine in the cytosol. Acetylornithine deacetylase (EC 3.5.1.16), encoded by WP_034234983.1.
- Carbamoyl phosphate + Ornithine <=> L-Citrulline + H+ + Phosphate in the cytosol. Ornithine carbamoyltransferase (EC 2.1.3.3), encoded by WP_026813175.1.
- L-Aspartate + ATP + L-Citrulline => AMP + N(omega)-(L-Arginino)succinate + H+ + Diphosphate in the cytosol. Argininosuccinate synthase (EC 6.3.4.5), encoded by WP_026813170.1.
- N(omega)-(L-Arginino)succinate <=> L-Arginine + Fumarate in the cytosol. Argininosuccinate lyase (EC 4.3.2.1), encoded by WP_026813178.1.
- L-Arginine + H+ => Agmatine + CO2 in the cytosol. Arginine decarboxylase (EC 4.1.1.19), encoded by WP_026814741.1.
- Agmatine + H2O => Putrescine + Urea in the cytosol. Agmatinase (EC 3.5.3.11), encoded by WP_026814740.1.
- 2-Oxoglutarate + Putrescine => 4-Aminobutanal + L-Glutamate in the cytosol. Putrescine Transaminase (EC 2.6.1.82), encoded by WP_026812726.1.
- 2-Oxoglutarate + Ornithine => L-Glutamate + L-Glutamate 5-semialdehyde in the cytosol. Ornithine transaminase (EC 2.6.1.13), encoded by WP_026812726.1 or WP_026813173.1.
- H2O + L-Prolinylglycine => Glycine + L-Proline in the cytosol. Aminopeptidase (pro-gly), encoded by WP_026812735.1.
- 2 ATP + L-Glutamine + H2O + Bicarbonate => 2 ADP + Carbamoyl phosphate + L-Glutamate + 2 H+ + Phosphate in the cytosol. Carbamoyl-phosphate synthase (glutamine-hydrolysing) (EC 6.3.5.5), encoded by WP_026812249.1 or WP_026812622.1 or (WP_026812249.1 and WP_026812622.1).

Genes: WP_026814540.1, WP_026813176.1, WP_034234983.1, WP_026812726.1, WP_026813173.1, WP_026814740.1, WP_026813171.1, WP_026812735.1, WP_026814741.1, WP_026813178.1, WP_026813170.1, WP_026812249.1, WP_026812622.1, WP_026813395.1, WP_026813174.1, WP_026813175.1, WP_026812166.1, WP_026813172.1, WP_026812435.1, WP_026813086.1, WP_034235895.1